Organism: Eucalyptus grandis
Source: MapMan bin assignment (PLAZA 5.0)

Genes assigned to this bin (1):
- LOC104449478 (caffeoylshikimate esterase)

MapMan bin: Cell wall organisation > lignin > monolignol biosynthesis > caffeoyl shikimate esterase (CSE)
Identifier: 21.6.1.3
Parent bin: Cell wall organisation > lignin > monolignol biosynthesis
